Pathway: Cysteine and methionine metabolism - Leishmania mexicana
KEGG pathway lmi00270
Organism: Leishmania mexicana (Eukaryotes > Protists > Euglenozoa > Kinetoplasts)
Projected from a reference pathway through KEGG orthologs, so not all of it need apply to this organism.
Class: Metabolism > Amino acid metabolism

Cysteine and methionine are sulfur-containing amino acids. Cysteine is synthesized from serine through different pathways in different organism groups. In bacteria and plants, cysteine is converted from serine (via acetylserine) by transfer of hydrogen sulfide. In animals, methionine-derived homocysteine is used as sulfur source and its condensation product with serine (cystathionine) is converted to cysteine. Cysteine is metabolized to pyruvate in multiple routes. Methionine is an essential amino acid, which animals cannot synthesize. In bacteria and plants, methionine is synthesized from aspartate. S-Adenosylmethionine (SAM), synthesized from methionine and ATP, is a methyl group donor in many important transfer reactions including DNA methylation for regulation of gene expression. SAM may also be used to regenerate methionine in the methionine salvage pathway.

Methionine salvage pathway (module M00034, complete in this genome):
1) L-Methionine => S-Adenosyl-L-methionine. Orthophosphate + Diphosphate + S-Adenosyl-L-methionine <=> ATP + L-Methionine + H2O (R00177, EC 2.5.1.6). Catalysed by S-adenosylmethionine synthetase: LMXM_29_3500.
2) S-Adenosyl-L-methionine => S-Adenosylmethioninamine. S-Adenosyl-L-methionine + H+ <=> S-Adenosylmethioninamine + CO2 (R00178, EC 4.1.1.50). Catalysed by S-adenosylmethionine decarboxylase: LMXM_29_3110.
3) S-Adenosylmethioninamine => 5'-Methylthioadenosine. S-Adenosylmethioninamine + Putrescine <=> 5'-Methylthioadenosine + Spermidine (R01920, EC 2.5.1.16). Catalysed by spermidine synthase: LMXM_04_0580.
4) 5'-Methylthioadenosine => 5-Methylthio-D-ribose. Reaction R01401. No gene is listed for this step.
5) 5-Methylthio-D-ribose => S-Methyl-5-thio-D-ribose 1-phosphate. Reaction R04143. No gene is listed for this step.
* Alternative to steps 4-5: 5'-Methylthioadenosine => S-Methyl-5-thio-D-ribose 1-phosphate. 5'-Methylthioadenosine + Orthophosphate <=> Adenine + S-Methyl-5-thio-D-ribose 1-phosphate (R01402, EC 2.4.2.28). Catalysed by 5'-methylthioadenosine phosphorylase: LMXM_05_0830.
6) S-Methyl-5-thio-D-ribose 1-phosphate <=> S-Methyl-5-thio-D-ribulose 1-phosphate (R04420, EC 5.3.1.23). Catalysed by methylthioribose-1-phosphate isomerase: LMXM_36_4930.
7) S-Methyl-5-thio-D-ribulose 1-phosphate => 2,3-Diketo-5-methylthiopentyl-1-phosphate. S-Methyl-5-thio-D-ribulose 1-phosphate <=> 2,3-Diketo-5-methylthiopentyl-1-phosphate + H2O (R07392, EC 4.2.1.109). Catalysed by methylthioribulose-1-phosphate dehydratase: LMXM_28_1840.
8) 2,3-Diketo-5-methylthiopentyl-1-phosphate => 2-Hydroxy-3-keto-5-methylthiopentenyl-1-phosphate. Reaction R07393. No gene is listed for this step.
9) 2-Hydroxy-3-keto-5-methylthiopentenyl-1-phosphate => 1,2-Dihydroxy-5-(methylthio)pent-1-en-3-one. Reaction R07394. No gene is listed for this step.
* Alternative to steps 8-9: 2,3-Diketo-5-methylthiopentyl-1-phosphate => 1,2-Dihydroxy-5-(methylthio)pent-1-en-3-one. 2,3-Diketo-5-methylthiopentyl-1-phosphate + H2O <=> 1,2-Dihydroxy-5-(methylthio)pent-1-en-3-one + Orthophosphate (R07395, EC 3.1.3.77). Catalysed by enolase-phosphatase E1: LMXM_36_5910.
10) 1,2-Dihydroxy-5-(methylthio)pent-1-en-3-one => 4-Methylthio-2-oxobutanoic acid. 1,2-Dihydroxy-5-(methylthio)pent-1-en-3-one + Oxygen <=> 4-Methylthio-2-oxobutanoic acid + Formate (R07364, EC 1.13.11.54). Catalysed by 1,2-dihydroxy-3-keto-5-methylthiopentene dioxygenase: LMXM_33_4600, LMXM_20_0970.
11) 4-Methylthio-2-oxobutanoic acid => L-Methionine. 4-Methylthio-2-oxobutanoic acid + L-Glutamate <=> L-Methionine + 2-Oxoglutarate (R07396, EC 2.6.1.5). Catalysed by tyrosine aminotransferase: LMXM_36_2360.

Methionine degradation (module M00035, complete in this genome):
1) L-Methionine => S-Adenosyl-L-methionine. Reaction R00177 (LMXM_29_3500), as in step 1 of module M00034.
2) S-Adenosyl-L-methionine => S-Adenosyl-L-homocysteine. S-Adenosyl-L-methionine + DNA cytosine <=> S-Adenosyl-L-homocysteine + 5-Methylcytosine in DNA (R04858, EC 2.1.1.37). Catalysed by DNA (cytosine-5)-methyltransferase 1: LMXM_25_1200.
3) S-Adenosyl-L-homocysteine => L-Homocysteine. S-Adenosyl-L-homocysteine + H2O <=> Adenosine + L-Homocysteine (R00192, EC 3.13.2.1). Catalysed by adenosylhomocysteinase: LMXM_36_3910.
4) L-Serine + L-Homocysteine => L-Cystathionine. L-Serine + L-Homocysteine <=> L-Cystathionine + H2O (R01290, EC 4.2.1.22). Catalysed by cystathionine beta-synthase: LMXM_17_0250.

Cysteine biosynthesis, serine => cysteine (module M00021, complete in this genome):
1) L-Serine <=> O-Acetyl-L-serine. L-Serine + Acetyl-CoA <=> O-Acetyl-L-serine + CoA (R00586, EC 2.3.1.30). Catalysed by serine O-acetyltransferase: LMXM_33_2850.
2) O-Acetyl-L-serine + Hydrogen sulfide => L-Cysteine. O-Acetyl-L-serine + Hydrogen sulfide <=> L-Cysteine + Acetate (R00897, EC 2.5.1.47). Catalysed by cysteine synthase: LMXM_36_3590.

Methionine biosynthesis, aspartate => homoserine => methionine (module M00017, partly present):
1) L-Aspartate => 4-Phospho-L-aspartate. Reaction R00480. No gene is listed for this step.
2) 4-Phospho-L-aspartate => L-Aspartate 4-semialdehyde. Reaction R02291. No gene is listed for this step.
3) L-Aspartate 4-semialdehyde <=> L-Homoserine. L-Homoserine + NAD+ <=> L-Aspartate 4-semialdehyde + NADH + H+ (R01773, EC 1.1.1.3). Catalysed by homoserine dehydrogenase: LMXM_07_0260. Alternatively: L-Homoserine + NADP+ <=> L-Aspartate 4-semialdehyde + NADPH + H+ (R01775, EC 1.1.1.3). Catalysed by homoserine dehydrogenase: LMXM_07_0260.
4) L-Homoserine <=> O-Succinyl-L-homoserine. Reaction R01777. No gene is listed for this step.
5) O-Succinyl-L-homoserine => L-Cystathionine. Reaction R03260. No gene is listed for this step.
6) From the product of step 3: L-Homoserine => O-Phospho-L-homoserine. ATP + L-Homoserine <=> ADP + O-Phospho-L-homoserine (R01771, EC 2.7.1.39). Catalysed by homoserine kinase: LMXM_29_3080.
7) O-Phospho-L-homoserine => L-Cystathionine. Reaction R13363. No gene is listed for this step.
8) L-Cystathionine => L-Homocysteine. L-Cystathionine + H2O <=> L-Homocysteine + Ammonia + Pyruvate (R01286, EC 4.4.1.13). Catalysed by kynurenine---oxoglutarate transaminase / cysteine-S-conjugate beta-lyase / glutamine---phenylpyruvate transaminase: LMXM_32_1330; cysteine-S-conjugate beta-lyase: LMXM_31_2640, LMXM_14_0460.
9) L-Homocysteine => L-Methionine. 5-Methyltetrahydrofolate + L-Homocysteine <=> Tetrahydrofolate + L-Methionine (R00946, EC 2.1.1.13). Catalysed by 5-methyltetrahydrofolate--homocysteine methyltransferase: LMXM_07_0090. Alternatively: 5-Methyltetrahydropteroyltri-L-glutamate + L-Homocysteine <=> Tetrahydropteroyltri-L-glutamate + L-Methionine (R04405, EC 2.1.1.14). Catalysed by 5-methyltetrahydropteroyltriglutamate--homocysteine methyltransferase: LMXM_30_0010.

Further reactions:
* 1,2-Dihydroxy-5-(methylthio)pent-1-en-3-one => 3-(Methylthio)propanoate. 1,2-Dihydroxy-5-(methylthio)pent-1-en-3-one + Oxygen <=> 3-(Methylthio)propanoate + Formate + CO (R07363, EC 1.13.11.53). Catalysed by 1,2-dihydroxy-3-keto-5-methylthiopentene dioxygenase: LMXM_33_4600, LMXM_20_0970.
* L-Homocysteine => L-Methionine. S-Methyl-L-methionine + L-Homocysteine <=> 2 L-Methionine (R11063, EC 2.1.1.10). Catalysed by homocysteine S-methyltransferase: LMXM_36_6310.
* 2-Oxobutanoate <=> (S)-2-Aminobutanoate. (S)-2-Aminobutanoate + 2-Oxoglutarate <=> 2-Oxobutanoate + L-Glutamate (R10991, EC 2.6.1.42). Catalysed by branched-chain amino acid aminotransferase: LMXM_27_2032, LMXM_27_2030, LMXM_27_2031.
* (S)-2-Aminobutanoate => gamma-L-Glutamyl-L-2-aminobutyrate. ATP + L-Glutamate + (S)-2-Aminobutanoate <=> ADP + Orthophosphate + gamma-L-Glutamyl-L-2-aminobutyrate (R10993, EC 6.3.2.2). Catalysed by glutamate---cysteine ligase catalytic subunit: LMXM_18_1660.
* gamma-L-Glutamyl-L-2-aminobutyrate => Ophthalmate. ATP + gamma-L-Glutamyl-L-2-aminobutyrate + Glycine <=> ADP + Orthophosphate + Ophthalmate (R10994, EC 6.3.2.3). Catalysed by glutathione synthase: LMXM_14_0910.
* L-Cysteine <=> Pyruvate. L-Cysteine + H2O <=> Hydrogen sulfide + Pyruvate + Ammonia (R00782, EC 4.4.1.13). Catalysed by kynurenine---oxoglutarate transaminase / cysteine-S-conjugate beta-lyase / glutamine---phenylpyruvate transaminase: LMXM_32_1330; cysteine-S-conjugate beta-lyase: LMXM_31_2640, LMXM_14_0460.
* 3-Sulfino-L-alanine => 3-Sulfinylpyruvate. 3-Sulfino-L-alanine + 2-Oxoglutarate <=> 3-Sulfinylpyruvate + L-Glutamate (R02619, EC 2.6.1.1). Catalysed by aspartate aminotransferase, cytoplasmic: LMXM_34_0820; aspartate aminotransferase, mitochondrial: LMXM_24_0370.
* Mercaptopyruvate => Pyruvate. Mercaptopyruvate + Thioredoxin <=> Hydrogen sulfide + Pyruvate + Thioredoxin disulfide (R03105, EC 2.8.1.2). Catalysed by thiosulfate/3-mercaptopyruvate sulfurtransferase: LMXM_05_0970.
* L-Cysteine <=> Mercaptopyruvate. L-Cysteine + 2-Oxoglutarate <=> Mercaptopyruvate + Glutamate (R00896, EC 2.6.1.1). Catalysed by aspartate aminotransferase, cytoplasmic: LMXM_34_0820; aspartate aminotransferase, mitochondrial: LMXM_24_0370.
* L-Cysteate <=> 3-Sulfopyruvate. L-Cysteate + 2-Oxoglutarate <=> 3-Sulfopyruvate + L-Glutamate (R02433, EC 2.6.1.1). Catalysed by aspartate aminotransferase, cytoplasmic: LMXM_34_0820; aspartate aminotransferase, mitochondrial: LMXM_24_0370.
* L-Cystine => Thiocysteine. L-Cystine + H2O <=> Pyruvate + Ammonia + Thiocysteine (R02408, EC 4.4.1.13). Catalysed by kynurenine---oxoglutarate transaminase / cysteine-S-conjugate beta-lyase / glutamine---phenylpyruvate transaminase: LMXM_32_1330; cysteine-S-conjugate beta-lyase: LMXM_31_2640, LMXM_14_0460.
* 3-Phosphonooxypyruvate <=> 3-Phospho-D-glycerate. 3-Phospho-D-glycerate + NAD+ <=> 3-Phosphonooxypyruvate + NADH + H+ (R01513, EC 1.1.1.95). Catalysed by D-3-phosphoglycerate dehydrogenase / 2-oxoglutarate reductase: LMXM_03_0030.
* O-Phospho-L-serine => L-Cysteine. O-Phospho-L-serine + Hydrogen sulfide <=> L-Cysteine + Orthophosphate (R07274, EC 2.5.1.47). Catalysed by cysteine synthase: LMXM_36_3590.
* (2R)-3-Sulfolactate <=> 3-Sulfopyruvate. (2R)-3-Sulfolactate + NAD+ <=> 3-Sulfopyruvate + NADH + H+ (R07136, EC 1.1.1.37). Catalysed by malate dehydrogenase: LMXM_28_2860; malate dehydrogenase: LMXM_33_0130, LMXM_33_0140, LMXM_33_0150, LMXM_33_0160, LMXM_19_0710.

Compounds on the reference map, across all species:
S-Adenosyl-L-methionine; S-Adenosyl-L-homocysteine; Pyruvate; L-Alanine; L-Aspartate; Glutathione; Sulfate; L-Serine; L-Methionine; Sulfite; L-Cysteine; 2-Oxobutanoate; L-Homocysteine; 5'-Methylthioadenosine; 3-Phospho-D-glycerate; L-Homoserine; Hydrogen sulfide; Methanethiol; L-Aspartate 4-semialdehyde; L-Cystine; L-Cysteate; 3-Sulfino-L-alanine; D-Cysteine; Mercaptopyruvate; O-Acetyl-L-serine; O-Phospho-L-serine; O-Acetyl-L-homoserine; O-Succinyl-L-homoserine; S-Adenosylmethioninamine; 4-Methylthio-2-oxobutanoic acid; 1-Aminocyclopropane-1-carboxylate; L-Homocystine; Thiocysteine; Dehydroalanine; L-Cystathionine; (S)-2-Aminobutanoate; L-Methionine S-oxide; 4-Phospho-L-aspartate; 5-Methylthio-D-ribose; N-Formylmethionine; 3-Phosphonooxypyruvate; S-Inosyl-L-homocysteine; S-Ribosyl-L-homocysteine; S-Methyl-5-thio-D-ribose 1-phosphate; S-Methyl-5-thio-D-ribulose 1-phosphate; Nicotianamine; Aminoacyl-L-methionine; S-Glutathionyl-L-cysteine; 3-Sulfinylpyruvate; 3-Sulfopyruvate; 3-Mercaptolactate; S-Sulfo-L-cysteine; Ethylene; 3-(Methylthio)propanoate; Sulfur dioxide; 1-Deoxy-D-xylulose 5-phosphate; HSO3-; (S)-3-Sulfolactate; (2R)-3-Sulfolactate; 1,2-Dihydroxy-5-(methylthio)pent-1-en-3-one; 2,3-Diketo-5-methylthiopentyl-1-phosphate; 2-Hydroxy-3-keto-5-methylthiopentenyl-1-phosphate; N-Acyl-L-homoserine lactone; 5'-S-Methyl-5'-thioinosine; gamma-L-Glutamyl-L-2-aminobutyrate; Ophthalmate; S-Methyl-1-thio-D-xylulose 5-phosphate

Modules complete in this genome:
* Cysteine biosynthesis, serine => cysteine (M00021)
* Methionine degradation (M00035)
* Methionine salvage pathway (M00034)

Related pathways:
* Glycolysis / Gluconeogenesis; Alanine, aspartate and glutamate metabolism; Glycine, serine and threonine metabolism; Valine, leucine and isoleucine biosynthesis; Glutathione metabolism; Pyruvate metabolism; Propanoate metabolism; Pantothenate and CoA biosynthesis; Terpenoid backbone biosynthesis; Sulfur metabolism
